Methane metabolism - Vibrio breoganii
KEGG pathway vbr00680
Organism: Vibrio breoganii (Prokaryotes > Bacteria > other Gammaproteobacteria > Vibrio)
Genes are placed on KEGG's reference pathway by orthology. The organism may not use every step.
Class: Metabolism > Energy metabolism

Methane is metabolized principally by methanotrophs and methanogens in the global carbon cycle. Methanotrophs consume methane as the only source of carbon, while methanogens produce methane as a metabolic byproduct. Methylotrophs, which are microorganisms that can obtain energy for growth by oxidizing one-carbon compounds, such as methanol and methane, are situated between methanotrophs and methanogens. Methanogens can obtain energy for growth by converting a limited number of substrates to methane under anaerobic conditions. Three types of methanogenic pathways are known: CO2 to methane, methanol to methane, and acetate to methane. Methanogens use 2-mercaptoethanesulfonate (CoM; coenzyme M) as the terminal methyl carrier in methanogenesis and have four enzymes for CoM biosynthesis. Coenzyme B-Coenzyme M heterodisulfide reductase (Hdr), requiring for the final reaction steps of methanogenic pathway, is divided into two types: cytoplasmic HdrABC in most methanogens and membrane-bound HdrED in Methanosarcina species. In methanotrophs and methyltrophs methane is oxidized to form formaldehyde, which is at the diverging point for further oxidation to CO2 for energy source and assimilation for biosynthesis. There are three pathways that convert formaldehyde to C2 or C3 compounds: serine pathway, ribulose monophosphate pathway, and xylulose monophosphate pathway. The first two pathways are found in prokaryotes and the third is found in yeast. As a special case of methylotrophs, various amines can be used as carbon sources in trimethylamine metabolism.

## Formaldehyde assimilation, serine pathway (module M00346, partly present)
(1) Glycine => L-Serine. 5,10-Methylenetetrahydrofolate + Glycine + H2O <=> Tetrahydrofolate + L-Serine (R00945, EC 2.1.2.1). Catalysed by glycine hydroxymethyltransferase: glyA (A6E01_03250).
(2) L-Serine => Hydroxypyruvate. L-Serine + Glyoxylate <=> Hydroxypyruvate + Glycine (R00588, EC 2.6.1.45). Catalysed by alanine-glyoxylate transaminase / serine-glyoxylate transaminase / serine-pyruvate transaminase: A6E01_11640.
(3) Hydroxypyruvate => D-Glycerate. D-Glycerate + NAD+ <=> Hydroxypyruvate + NADH + H+ (R01388, EC 1.1.1.29). Catalysed by glycerate dehydrogenase: A6E01_01505.
(4) D-Glycerate => 2-Phospho-D-glycerate. Reaction R08572. No gene is listed for this step.
(5) 2-Phospho-D-glycerate <=> Phosphoenolpyruvate. 2-Phospho-D-glycerate <=> Phosphoenolpyruvate + H2O (R00658, EC 4.2.1.11). Catalysed by enolase 1/2/3: A6E01_10850.
(6) Phosphoenolpyruvate => Oxaloacetate. Orthophosphate + Oxaloacetate <=> H2O + Phosphoenolpyruvate + CO2 (R00345, EC 4.1.1.31). Catalysed by phosphoenolpyruvate carboxylase: A6E01_01015.
(7) Oxaloacetate => (S)-Malate. (S)-Malate + NAD+ <=> Oxaloacetate + NADH + H+ (R00342, EC 1.1.1.37). Catalysed by malate dehydrogenase: A6E01_01530.
(8) (S)-Malate => L-Malyl-CoA. Reaction R01256. No gene is listed for this step.
(9) L-Malyl-CoA => Glyoxylate. Reaction R00473. No gene is listed for this step.
(10) Glyoxylate => Glycine. Reaction R00588 (A6E01_11640), as in step 2 of module M00346.

## Formaldehyde assimilation, xylulose monophosphate pathway (module M00344, partly present)
(1) Formaldehyde => Glycerone. Reaction R01440. No gene is listed for this step.
(2) Glycerone => Glycerone phosphate. Reaction R01011. No gene is listed for this step.
(3) Glycerone phosphate <=> D-Fructose 1,6-bisphosphate. D-Fructose 1,6-bisphosphate <=> Glycerone phosphate + D-Glyceraldehyde 3-phosphate (R01068, EC 4.1.2.13). Catalysed by fructose-bisphosphate aldolase, class II: A6E01_11010.
(4) D-Fructose 1,6-bisphosphate => D-Fructose 6-phosphate. D-Fructose 1,6-bisphosphate + H2O <=> D-Fructose 6-phosphate + Orthophosphate (R00762, EC 3.1.3.11). Catalysed by fructose-1,6-bisphosphatase II: A6E01_09010, A6E01_12105; fructose-1,6-bisphosphatase I: A6E01_01475.

## Further reactions
* (2R)-3-Sulfolactate => 3-Sulfopyruvate. (2R)-3-Sulfolactate + NAD+ <=> 3-Sulfopyruvate + NADH + H+ (R07136, EC 1.1.1.37). Catalysed by malate dehydrogenase: A6E01_01530.
* D-Fructose 6-phosphate => D-Fructose 1,6-bisphosphate. ATP + D-Fructose 6-phosphate <=> ADP + D-Fructose 1,6-bisphosphate (R00756, EC 2.7.1.11). Catalysed by 6-phosphofructokinase 1: A6E01_12125.
* L-Serine => 5,10-Methylenetetrahydromethanopterin. L-Serine + 5,6,7,8-Tetrahydromethanopterin <=> 5,10-Methylenetetrahydromethanopterin + Glycine + H2O (R09099, EC 2.1.2.1). Catalysed by glycine hydroxymethyltransferase: glyA.
* Formate => CO2. Formate + NAD+ <=> H+ + CO2 + NADH (R00519, EC 1.17.1.9). Catalysed by formate dehydrogenase major subunit: A6E01_04800, A6E01_07715; formate dehydrogenase iron-sulfur subunit: A6E01_07710; formate dehydrogenase subunit gamma: A6E01_07705.
* S-(Hydroxymethyl)glutathione => S-Formylglutathione. S-(Hydroxymethyl)glutathione + NAD+ <=> S-Formylglutathione + NADH + H+ (R06983, EC 1.1.1.284). Catalysed by S-(hydroxymethyl)glutathione dehydrogenase / alcohol dehydrogenase: A6E01_09965.
* S-Formylglutathione => Formate. S-Formylglutathione + H2O <=> Formate + Glutathione (R00527, EC 3.1.2.12). Catalysed by S-formylglutathione hydrolase: A6E01_09970.
* Trimethylamine N-oxide => Trimethylamine. Trimethylamine + 2 Ferricytochrome c + H2O <=> Trimethylamine N-oxide + 2 Ferrocytochrome c + 2 H+ (R02560, EC 1.7.2.3). Catalysed by trimethylamine-N-oxide reductase (cytochrome c): A6E01_08105.

## Other genes on the map
* A6E01_08110: nitrate reductase [K03532]
* A6E01_08155: molecular chaperone TorD [K03533]
* A6E01_04590: cytochrome

## Modules complete in this genome
* Serine biosynthesis, glycerate-3P => serine (M00020)
